MapMan bin: RNA biosynthesis > transcriptional regulation > AP2/ERF  transcription factor superfamily > transcription factor (ERF)
Species: Cucumis sativus L.
Database: MapMan bin assignment (PLAZA 5.0)
Identifier: 15.5.7.1
Parent bin: RNA biosynthesis > transcriptional regulation > AP2/ERF  transcription factor superfamily

Genes assigned to this bin (72):
- CsaV3_1G000060
- CsaV3_1G006600
- CsaV3_1G012490
- CsaV3_1G012520
- CsaV3_2G002900
- CsaV3_2G012870
- CsaV3_2G012880
- CsaV3_2G017810
- CsaV3_2G024950
- CsaV3_2G032360
- CsaV3_2G032370
- CsaV3_3G002460
- CsaV3_3G002470
- CsaV3_3G004830
- CsaV3_3G007180
- CsaV3_3G007190
- CsaV3_3G008400
- CsaV3_3G009290
- CsaV3_3G011230
- CsaV3_3G012170
- CsaV3_3G012180
- CsaV3_3G012190
- CsaV3_3G014320
- CsaV3_3G014920
- CsaV3_3G018600
- CsaV3_3G021840
- CsaV3_3G022370
- CsaV3_3G030950
- CsaV3_3G046440
- CsaV3_4G000990
- CsaV3_4G001520
- CsaV3_4G001740
- CsaV3_4G002090
- CsaV3_4G004210
- CsaV3_4G006370
- CsaV3_4G012210
- CsaV3_4G017490
- CsaV3_4G033470
- CsaV3_4G036780
- CsaV3_5G000710
- CsaV3_5G001400
- CsaV3_5G002210
- CsaV3_5G004600
- CsaV3_5G004890
- CsaV3_5G004900
- CsaV3_5G010680
- CsaV3_5G021950
- CsaV3_5G031070
- CsaV3_5G034270
- CsaV3_5G038270
- CsaV3_6G002790
- CsaV3_6G003510
- CsaV3_6G003960
- CsaV3_6G005100
- CsaV3_6G007740
- CsaV3_6G013210
- CsaV3_6G015510
- CsaV3_6G022740
- CsaV3_6G023790
- CsaV3_6G037810
- CsaV3_6G042110
- CsaV3_6G043230
- CsaV3_6G050320
- CsaV3_6G050560
- CsaV3_6G050570
- CsaV3_7G005810
- CsaV3_7G008630
- CsaV3_7G018850
- CsaV3_7G026610
- CsaV3_7G027380
- CsaV3_7G031980
- CsaV3_7G034050
